Dimethylallyl diphosphate biosynthesis in Gossypium gossypioides

Class: Isoprenoid biosynthesis. Proteins placed by automatic annotation (unreviewed entries).

Other members. Genes: Gogos_010993 (A0A7J9BN71)
